Alanine, aspartate and glutamate metabolism - Bifidobacterium fermentum
KEGG pathway bfk00250
Organism: Bifidobacterium fermentum (Prokaryotes > Bacteria > Actinomycetota > Bifidobacterium)
Genes are placed on KEGG's reference pathway by orthology. The organism may not use every step.
Class: Metabolism > Amino acid metabolism

GABA (gamma-Aminobutyrate) shunt (module M00027, partly present):
Step 1: L-Glutamate => 4-Aminobutanoate. Reaction R00261. No gene is listed for this step.
Step 2: 4-Aminobutanoate <=> Succinate semialdehyde. 4-Aminobutanoate + 2-Oxoglutarate <=> Succinate semialdehyde + L-Glutamate (R01648, EC 2.6.1.19). Catalysed by 4-aminobutyrate aminotransferase / (S)-3-amino-2-methylpropionate transaminase / 5-aminovalerate transaminase: gabT (QN062_06195).
Step 3: Succinate semialdehyde => Succinate. Succinate semialdehyde + NAD+ + H2O <=> Succinate + NADH + H+ (R00713, EC 1.2.1.16). Catalysed by succinate-semialdehyde dehydrogenase / glutarate-semialdehyde dehydrogenase: QN062_05705, QN062_06220. Alternatively: Succinate semialdehyde + NADP+ + H2O <=> Succinate + NADPH + H+ (R00714, EC 1.2.1.16, 1.2.1.79). Catalysed by succinate-semialdehyde dehydrogenase / glutarate-semialdehyde dehydrogenase: QN062_05705, QN062_06220.

Further reactions:
* L-Glutamate <=> Ammonia + 2-Oxoglutarate. L-Glutamate + NADP+ + H2O <=> 2-Oxoglutarate + Ammonia + NADPH + H+ (R00248, EC 1.4.1.13). Catalysed by glutamate synthase (NADPH) large chain: gltB (QN062_00340); glutamate synthase (NADPH) small chain: QN062_00345.
* L-Glutamine + 2-Oxoglutarate => L-Glutamate. 2 L-Glutamate + NADP+ <=> L-Glutamine + 2-Oxoglutarate + NADPH + H+ (R00114, EC 1.4.1.13). Catalysed by glutamate synthase (NADPH) large chain: gltB; glutamate synthase (NADPH) small chain: QN062_00345.
* L-Glutamate => L-Glutamine. ATP + L-Glutamate + Ammonia <=> ADP + Orthophosphate + L-Glutamine (R00253, EC 6.3.1.2). Catalysed by glutamine synthetase: glnA (QN062_00185), glnA (QN062_02810).
* L-Glutamine => Ammonia + L-Glutamate. L-Glutamine + H2O <=> L-Glutamate + Ammonia (R00256, EC 6.3.5.5). Catalysed by carbamoyl-phosphate synthase large subunit: carB (QN062_00125); carbamoyl-phosphate synthase small subunit: carA (QN062_00120).
* L-Glutamine => Carbamoyl phosphate. 2 ATP + L-Glutamine + HCO3- + H2O <=> 2 ADP + Orthophosphate + L-Glutamate + Carbamoyl phosphate (R00575, EC 6.3.5.5). Catalysed by carbamoyl-phosphate synthase large subunit: carB; carbamoyl-phosphate synthase small subunit: carA.
* L-Glutamine => D-Glucosamine 6-phosphate. L-Glutamine + D-Fructose 6-phosphate <=> L-Glutamate + D-Glucosamine 6-phosphate (R00768, EC 2.6.1.16). Catalysed by glutamine---fructose-6-phosphate transaminase (isomerizing): glmS (QN062_09545).
* L-Glutamine => 5-Phosphoribosylamine. 5-Phosphoribosylamine + Diphosphate + L-Glutamate <=> L-Glutamine + 5-Phospho-alpha-D-ribose 1-diphosphate + H2O (R01072, EC 2.4.2.14). Catalysed by amidophosphoribosyltransferase: purF (QN062_09795).
* L-Aspartate <=> Oxaloacetate. L-Aspartate + 2-Oxoglutarate <=> Oxaloacetate + L-Glutamate (R00355, EC 2.6.1.1). Catalysed by aspartate aminotransferase: QN062_04290, QN062_07130.
* L-Aspartate => Oxaloacetate. L-Aspartate + H2O + Oxygen <=> Oxaloacetate + Ammonia + Hydrogen peroxide (R00357, EC 1.4.3.16). Catalysed by L-aspartate oxidase: QN062_07490.
* L-Asparagine => L-Aspartate. L-Asparagine + H2O <=> L-Aspartate + Ammonia (R00485, EC 3.5.1.1). Catalysed by L-asparaginase: QN062_06800.
* L-Aspartate <=> D-Aspartate (R00491, EC 5.1.1.13). Catalysed by aspartate racemase: QN062_00910.
* L-Aspartate => N6-(1,2-Dicarboxyethyl)-AMP. GTP + IMP + L-Aspartate <=> GDP + Orthophosphate + N6-(1,2-Dicarboxyethyl)-AMP (R01135, EC 6.3.4.4). Catalysed by adenylosuccinate synthase: QN062_07055.
* N6-(1,2-Dicarboxyethyl)-AMP => Fumarate. N6-(1,2-Dicarboxyethyl)-AMP <=> Fumarate + AMP (R01083, EC 4.3.2.2). Catalysed by adenylosuccinate lyase: purB (QN062_03025).
* L-Aspartate => N-Carbamoyl-L-aspartate. Carbamoyl phosphate + L-Aspartate <=> Orthophosphate + N-Carbamoyl-L-aspartate (R01397, EC 2.1.3.2). Catalysed by aspartate carbamoyltransferase catalytic subunit: pyrB (QN062_00395); aspartate carbamoyltransferase regulatory subunit: QN062_00400.
* L-Aspartate => N-(L-Arginino)succinate. ATP + L-Citrulline + L-Aspartate <=> AMP + Diphosphate + N-(L-Arginino)succinate (R01954, EC 6.3.4.5). Catalysed by argininosuccinate synthase: QN062_02700.
* N-(L-Arginino)succinate => Fumarate. N-(L-Arginino)succinate <=> Fumarate + L-Arginine (R01086, EC 4.3.2.1). Catalysed by argininosuccinate lyase: argH (QN062_02695).
